S-adenosylmethioninamine biosynthesis in Sporolactobacillus inulinus CASD

Class: Amine and polyamine biosynthesis. Proteins placed by automatic annotation (unreviewed entries).

Sub-pathway: S-adenosylmethioninamine from S-adenosyl-L-methionine
Step 1 of 1: adenosylmethionine decarboxylase (EC 4.1.1.50). Genes: speD (SINU_09825, A0A0U1QMU0)
  S-adenosyl-L-methionine + H(+) = S-adenosyl 3-(methylsulfanyl)propylamine + CO2 [RHEA:15981]
